Organism: Oryza brachyantha

Inferred computationally, by protein orthology, from the curated rice pathway; names of forms and residue numbers follow that pathway's proteins.

Steps, following the curated links (steps without a link are placed after those that make their inputs):

Reaction 1: NADPH + L-Lys + alpha-ketoglutarate-----> SACN + H2O + NADP+
Reaction: 2OG [mitochondrial matrix] + L-Lys [mitochondrial matrix] + NADPH [mitochondrial matrix] → H2O + NADP+ [mitochondrial matrix] + SACN [mitochondrial matrix]
Enzyme or catalyst: LOC102714890 [mitochondrion], saccharopine dehydrogenase (NADP+, L-lysine-forming) activity (EC 1.5.1.8)
Where:
  2OG = 2-oxoglutarate(2-)
  L-Lys = L-lysinium(1+)
  SACN = L-saccharopinate(1-)

Reaction 2: Saccharopine ---> 2-aminoadipate-6-semialdehyde
Reaction: H2O + SACN [plastid] + NAD+ [plastid stroma] → 2-aminoadipate-6-semialdehyde [plastid] + L-Glu [plastid stroma] + NADH [plastid stroma]
Enzyme or catalyst: OB0263G10020 [plastid], saccharopine dehydrogenase (NAD+, L-glutamate-forming) activity (EC 1.5.1.9)
Where:
  2-aminoadipate-6-semialdehyde = allysine
  L-Glu = L-glutamate(1-)

Reaction 3: 2-aminoadipate-6-semialdehyde + NAD + H2O ---> alpha-aminoadipate + NADH
Reaction: H2O + 2-aminoadipate-6-semialdehyde [mitochondrial matrix] + NAD+ [mitochondrial matrix] → alpha-aminoadipate [mitochondrial matrix] + NADH [mitochondrial matrix]
Enzyme or catalyst: OB09G18250 [mitochondrial matrix], L-aminoadipate-semialdehyde dehydrogenase [NAD(P)+] activity (EC 1.2.1.31)
Where:
  alpha-aminoadipate = 2-aminoadipic acid

Reaction 4: 2-ketoadipate + lipoamide ---> S-glutaryldihydroliopamide + CO2
Reaction: 2-OA + LIPAM → S-glutaryldihydrolipoamide + CO2
Location: mitochondrial matrix
Enzyme or catalyst: 2-oxoglutarate dehydrogenase E1 component, oxoglutarate dehydrogenase (succinyl-transferring) activity (EC 1.2.4.2)
Where:
  2-OA = 2-oxoadipate(2-)
  LIPAM = lipoamide
  S-glutaryldihydrolipoamide = S(8)-glutaryldihydrolipoamide
  2-oxoglutarate dehydrogenase E1 component = any of OB07G33000, LOC102712073
Next: step 5

Reaction 5: S-glutaryldihydrolipoamide + succinyl-CoA ----> Glutaryl-CoA + S-succinyldihydrolipoamide
Reaction: S-glutaryldihydrolipoamide + SUCC-CoA → S-succinyldihydrolipoamide + GL-CoA
Location: mitochondrial matrix
Enzyme or catalyst: LOC102713181, dihydrolipoyllysine-residue succinyltransferase activity (EC 2.3.1.61)
Where:
  SUCC-CoA = succinyl-CoA(5-)
  S-succinyldihydrolipoamide = S(8)-succinyldihydrolipoamide
  GL-CoA = glutaryl-CoA(5-)

Genes (6): LOC102712073, LOC102713181, LOC102714890, OB0263G10020, OB07G33000, OB09G18250

These steps make up the pathway: Lysine degradation II
Plant Reactome R-OBR-1119365

Parent pathway: Amino acid catabolism